A KEGG organism pathway
Organism: Methylobacterium nodulans (Prokaryotes > Bacteria > Alphaproteobacteria > Methylobacterium)
Derived from the reference map by orthology, which does not show that the pathway is active here.

Reactions
L-Formylkynurenine => L-Kynurenine. L-Formylkynurenine + H2O <=> Formate + L-Kynurenine (R01959, EC 3.5.1.9). Catalysed by arylformamidase: Mnod_1199, Mnod_1738.
5-Hydroxy-L-tryptophan => Serotonin. 5-Hydroxy-L-tryptophan <=> Serotonin + CO2 (R02701, EC 4.1.1.28). Catalysed by aromatic-L-amino-acid/L-tryptophan decarboxylase: Mnod_1238.
L-Tryptophan => Tryptamine. L-Tryptophan <=> Tryptamine + CO2 (R00685, EC 4.1.1.105, 4.1.1.28). Catalysed by aromatic-L-amino-acid/L-tryptophan decarboxylase: Mnod_1238.
3-Hydroxyanthranilate => Cinnavalininate. 2 3-Hydroxyanthranilate + 4 Oxygen <=> Cinnavalininate + 2 Superoxide + 2 Hydrogen peroxide + 2 H+ (R02670, EC 1.11.1.21, 1.11.1.6). Catalysed by catalase: Mnod_5249, Mnod_6547; catalase-peroxidase: Mnod_8179.
Indole-3-acetaldehyde => Indole-3-acetate. Indole-3-acetaldehyde + NAD+ + H2O <=> Indole-3-acetate + NADH + H+ (R02678, EC 1.2.1.3). Catalysed by aldehyde dehydrogenase (NAD+): Mnod_2908, Mnod_5499.
(Indol-3-yl)acetamide => Indole-3-acetate. (Indol-3-yl)acetamide + H2O <=> Indole-3-acetate + Ammonia (R03096, EC 3.5.1.4). Catalysed by amidase: Mnod_0497.
3-Indoleacetonitrile => Indole-3-acetate. 3-Indoleacetonitrile + 2 H2O <=> Indole-3-acetate + Ammonia (R03093, EC 3.5.5.1). Catalysed by nitrilase: Mnod_8527.
3-Indoleacetonitrile => (Indol-3-yl)acetamide. (Indol-3-yl)acetamide <=> 3-Indoleacetonitrile + H2O (R04020, EC 4.2.1.84). Catalysed by nitrile hydratase subunit alpha: Mnod_7674; nitrile hydratase subunit beta: Mnod_7675.
Formylanthranilate => Anthranilate. Formylanthranilate + H2O <=> Formate + Anthranilate (R00988, EC 3.5.1.9). Catalysed by arylformamidase: Mnod_1199, Mnod_1738.
3-Hydroxykynurenamine => 4,8-Dihydroxyquinoline. 3-Hydroxykynurenamine + Oxygen <=> 4,8-Dihydroxyquinoline + Ammonia + Hydrogen peroxide (R04907, EC 1.4.3.4). Catalysed by monoamine oxidase: Mnod_4579.
2-Oxoadipate => Glutaryl-CoA. 2-Oxoadipate + CoA + NAD+ <=> Glutaryl-CoA + CO2 + NADH + H+ (R01933, EC 1.2.1.-). Catalysed by dihydrolipoyl dehydrogenase: Mnod_6519, Mnod_1130, Mnod_7193; 2-oxoglutarate dehydrogenase E2 component (dihydrolipoamide succinyltransferase): Mnod_1128.
Glutaryl-CoA => Crotonoyl-CoA. Glutaryl-CoA + Electron-transferring flavoprotein <=> Crotonoyl-CoA + Reduced electron-transferring flavoprotein + CO2 (R02488, EC 1.3.8.6). Catalysed by glutaryl-CoA dehydrogenase: Mnod_1268.
Crotonoyl-CoA => (S)-3-Hydroxybutanoyl-CoA. (S)-3-Hydroxybutanoyl-CoA <=> Crotonoyl-CoA + H2O (R03026, EC 4.2.1.17). Catalysed by enoyl-CoA hydratase: Mnod_0153; 3-hydroxyacyl-CoA dehydrogenase / enoyl-CoA hydratase / 3-hydroxybutyryl-CoA epimerase: Mnod_5242.
(S)-3-Hydroxybutanoyl-CoA => Acetoacetyl-CoA. (S)-3-Hydroxybutanoyl-CoA + NAD+ <=> Acetoacetyl-CoA + NADH + H+ (R01975, EC 1.1.1.35). Catalysed by 3-hydroxyacyl-CoA dehydrogenase / enoyl-CoA hydratase / 3-hydroxybutyryl-CoA epimerase: Mnod_5242.
Acetoacetyl-CoA => Acetyl-CoA. 2 Acetyl-CoA <=> CoA + Acetoacetyl-CoA (R00238, EC 2.3.1.16, 2.3.1.9). Catalysed by acetyl-CoA C-acetyltransferase: Mnod_6744, Mnod_3980, Mnod_4781, Mnod_7471, Mnod_5240, Mnod_3077, Mnod_5443, Mnod_5917.
5-Hydroxy-N-formylkynurenine => 5-Hydroxykynurenine. 5-Hydroxy-N-formylkynurenine + H2O <=> 5-Hydroxykynurenine + Formate (R04911, EC 3.5.1.9). Catalysed by arylformamidase: Mnod_1199, Mnod_1738.
5-Hydroxykynurenine => 5-Hydroxykynurenamine. 5-Hydroxykynurenamine + CO2 <=> 5-Hydroxykynurenine (R04909, EC 4.1.1.28). Catalysed by aromatic-L-amino-acid/L-tryptophan decarboxylase: Mnod_1238.
5-Hydroxykynurenamine => 4,6-Dihydroxyquinoline. 5-Hydroxykynurenamine + H2O + Oxygen <=> 4,6-Dihydroxyquinoline + Ammonia + Hydrogen peroxide + H2O (R04908, EC 1.4.3.4). Catalysed by monoamine oxidase: Mnod_4579.
Serotonin => 5-Hydroxyindoleacetaldehyde. Serotonin + H2O + Oxygen <=> 5-Hydroxyindoleacetaldehyde + Ammonia + Hydrogen peroxide (R02908, EC 1.4.3.4). Catalysed by monoamine oxidase: Mnod_4579.
5-Hydroxyindoleacetaldehyde => 5-Hydroxyindoleacetate. 5-Hydroxyindoleacetaldehyde + NAD+ + H2O <=> 5-Hydroxyindoleacetate + H+ + NADH (R04903, EC 1.2.1.3). Catalysed by aldehyde dehydrogenase (NAD+): Mnod_2908, Mnod_5499.
Tryptamine => Indole-3-acetaldehyde. Tryptamine + H2O + Oxygen <=> Indole-3-acetaldehyde + Ammonia + Hydrogen peroxide (R02173, EC 1.4.3.4). Catalysed by monoamine oxidase: Mnod_4579.

Compounds on the reference map, across all species
Acetyl-CoA; L-Tryptophan; Anthranilate; 2-Oxoadipate; L-Kynurenine; Indolepyruvate; Acetoacetyl-CoA; Tryptamine; Indole; Glutaryl-CoA; 3-Hydroxyanthranilate; Indole-3-acetaldehyde; 5-Hydroxy-L-tryptophan; Serotonin; Crotonoyl-CoA; Indole-3-acetate; Indole-3-ethanol; N-Acetylserotonin; 7,8-Dihydroxykynurenate; (S)-3-Hydroxybutanoyl-CoA; 7,8-Dihydro-7,8-dihydroxykynurenate; 4-(2-Aminophenyl)-2,4-dioxobutanoate; Melatonin; 4-Hydroxy-2-quinolinecarboxylic acid; 2-Aminophenol; 2-Aminophenoxazin-3-one; N-Acetylisatin; 2-Aminomuconate; N-Acetylindoxyl; Xanthurenic acid; (Indol-3-yl)acetamide; L-Formylkynurenine; 2,3-Dihydroxyindole; Indole-3-acetaldehyde oxime; 3-Indoleacetonitrile; 3-Hydroxy-L-kynurenine; (Indol-3-yl)glycolaldehyde; gamma-Oxalocrotonate; 2-Formylaminobenzaldehyde; Quinolinate; 2-Aminomuconate semialdehyde; 2-Amino-3-carboxymuconate semialdehyde; 5-Hydroxyindoleacetaldehyde; 5-Hydroxyindoleacetate; 3-Hydroxykynurenamine; 4,8-Dihydroxyquinoline; 5-Hydroxykynurenamine; 4,6-Dihydroxyquinoline; Cinnavalininate; 5-(3'-Carboxy-3'-oxopropenyl)-4,6-dihydroxypicolinate; Formyl-N-acetyl-5-methoxykynurenamine; 6-Hydroxymelatonin; 3-Methylindolepyruvate; 4-(2-Amino-3-hydroxyphenyl)-2,4-dioxobutanoate; 5-Hydroxyindolepyruvate; Formyl-5-hydroxykynurenamine; 5-Hydroxy-N-formylkynurenine; 5-Hydroxykynurenine; 4-(2-Amino-5-hydroxyphenyl)-2,4-dioxobutanoate; Formylanthranilate; 5-(2'-Formylethyl)-4,6-dihydroxypicolinate; 5-(2'-Carboxyethyl)-4,6-dihydroxypicolinate; 5-(3'-Carboxy-3'-oxopropyl)-4,6-dihydroxypicolinate; Indoxyl; 5-Methoxytryptamine; 5-Methoxyindoleacetate; 6-Hydroxykynurenate; 8-Methoxykynurenate; 3-Methoxyanthranilate; 5-Hydroxyindoleacetylglycine; 3-Methyldioxyindole; 2-Formaminobenzoylacetate; Glucobrassicin; N-Methylserotonin; N-Methyltryptamine; Skatole; Picolinic acid; Indolylmethylthiohydroximate; Indolylmethyl-desulfoglucosinolate; S-(Indolylmethylthiohydroximoyl)-L-cysteine; N-Hydroxyl-tryptamine; (R)-(Indol-3-yl)lactate; 2-Oxoindole-3-acetate

Name of this pathway: Tryptophan metabolism - Methylobacterium nodulans
KEGG pathway mno00380
Class: Metabolism > Amino acid metabolism

Related pathways
Glycolysis / Gluconeogenesis; Benzoate degradation; Phenylalanine, tyrosine and tryptophan biosynthesis; Aminobenzoate degradation; Nicotinate and nicotinamide metabolism
